AGORA2 Pseudoxanthomonas mexicana CCH9 G4: Tryptophan metabolism
Organism: Pseudoxanthomonas mexicana CCH9 G4
14 reactions and 14 genes.
Reactions are grouped by the subsystem they have in other AGORA2 strains.

- 2 Acetyl-CoA ⇌ Acetoacetyl-CoA + Coenzyme A in the cytoplasm. Acetyl Coenzyme A C-Acetyltransferase (EC 2.3.1.9), encoded by AX730_RS10870 or AX730_RS15765 or AX730_RS11415 or AX730_RS10870 or AX730_RS15765 or AX730_RS11415.
- chorismate + L-glutamine → anthranilate + L-glutamate + proton + Pyruvate in the cytoplasm. anthranilate synthase (EC 4.1.3.27), encoded by AX730_RS15215 and AX730_RS15205.
- anthranilate + 5-Phospho-alpha-D-ribose 1-diphosphate → Diphosphate + N-(5-Phospho-D-ribosyl)anthranilate in the cytoplasm. anthranilate phosphoribosyltransferase (EC 2.4.2.18), encoded by AX730_RS15200.
- N-(5-Phospho-D-ribosyl)anthranilate ⇌ 1-(2-Carboxyphenylamino)-1-deoxy-D-ribulose 5-phosphate in the cytoplasm. phosphoribosylanthranilate isomerase (EC 5.3.1.24), encoded by AX730_RS06150.
- 1-(2-Carboxyphenylamino)-1-deoxy-D-ribulose 5-phosphate + proton → C-(3-Indolyl)-glycerol 3-phosphate + Carbon dioxide + Water in the cytoplasm. indole-3-glycerol-phosphate synthase (EC 4.1.1.48), encoded by AX730_RS15190.
- C-(3-Indolyl)-glycerol 3-phosphate + L-serine → Glyceraldehyde 3-phosphate + Water + L-tryptophan in the cytoplasm. tryptophan synthase (indoleglycerol phosphate) (EC 4.2.1.20), encoded by AX730_RS06165 and AX730_RS06160.
- C-(3-Indolyl)-glycerol 3-phosphate ⇌ Glyceraldehyde 3-phosphate + Indole in the cytoplasm. (1S,2R)-1-C-(indol-3-yl)glycerol 3-phosphate (EC 4.2.1.20), encoded by AX730_RS06160 and AX730_RS06165.
- Indole + L-serine → Water + L-tryptophan in the cytoplasm. tryptophan synthase (indole) (EC 4.2.1.122, 4.2.1.20), encoded by AX730_RS06160 and AX730_RS06165.
- O2 + L-tryptophan → N-formyl-L-kynurenine in the cytoplasm. L-Tryptophan:Oxygen 2, 3-Oxidoreductase (Decyclizing) (EC 1.13.11.11, 1.13.11.52), encoded by AX730_RS15330.
- chorismate + Ammonium → anthranilate + Water + proton + Pyruvate in the cytoplasm. anthranilate synthase 2 (EC 4.1.3.27), encoded by AX730_RS15215 and AX730_RS15205.
- L-kynurenine + proton + Nicotinamide adenine dinucleotide phosphate - reduced + O2 → Water + 3-hydroxy-L-kynurenine + Nicotinamide adenine dinucleotide phosphate in the cytoplasm. Kynurenine 3-Monooxygenase (EC 1.14.13.9), encoded by AX730_RS11105.
- Water + 3-hydroxy-L-kynurenine → 3-hydroxyanthranilate + L-alanine in the cytoplasm. 3-Hydroxy-L-Kynurenine Hydrolase (EC 3.7.1.3), encoded by AX730_RS11110.
- 3-hydroxyanthranilate + O2 → cis,cis-2-amino-3-(3-oxoprop-1-enyl)but-2-enedioate + proton in the cytoplasm. 3-Hydroxyanthranilate 3, 4-Dioxygenase (EC 1.13.11.6), encoded by AX730_RS11130.
- cis,cis-2-amino-3-(3-oxoprop-1-enyl)but-2-enedioate → Water + proton + quinolinate(2-) in the cytoplasm. Quinolinate Synthase (Eukaryotic), encoded by AX730_RS11130.